IMP biosynthesis via salvage pathway in Eimeria acervulina

Class: Purine metabolism. Proteins placed by automatic annotation (unreviewed entries).

Sub-pathway: IMP from hypoxanthine
Step 1 of 1: hypoxanthine phosphoribosyltransferase (EC 2.4.2.8). Genes: EAH_00012900 (U6GV46)
  IMP + diphosphate = hypoxanthine + 5-phospho-alpha-D-ribose 1-diphosphate [RHEA:17973]

Not placed at a step:
Other members. Genes: EAH_00019220 (U6GAZ1)
